Organism: Acyrthosiphon pisum. Proteins placed by automatic annotation (unreviewed entries).

Sub-pathway: UMP from uridine
Step 1 of 1: uridine/cytidine kinase (EC 2.7.1.48). Genes: ACYPI008262 (C4WTJ8)
  uridine + ATP = UMP + ADP + H(+) [RHEA:16825]
  cytidine + ATP = CMP + ADP + H(+) [RHEA:24674]

Not placed at a step:
Other members. Genes: 100167465 (A0A8R1THM0)

Pathway: UMP biosynthesis via salvage pathway (pyrimidine metabolism) in Acyrthosiphon pisum.
